Glycine biosynthesis in Corynebacterium argentoratense DSM 44202

Class: Amino-acid biosynthesis. Proteins placed by automatic annotation (unreviewed entries).

Sub-pathway: glycine from L-serine
Step 1 of 1: glycine hydroxymethyltransferase (EC 2.1.2.1). Genes: glyA (CARG_03430, U3GW58)
  (6R)-5,10-methylene-5,6,7,8-tetrahydrofolate + glycine + H2O = (6S)-5,6,7,8-tetrahydrofolate + L-serine [RHEA:15481]
